Pathway: Arginine biosynthesis - Meriones unguiculatus (Mongolian gerbil)
KEGG pathway mun00220
Organism: Meriones unguiculatus (Mongolian gerbil) (Eukaryotes > Animals > Mammals > Rodents)
Derived from the reference map by orthology, which does not show that the pathway is active here.
Class: Metabolism > Amino acid metabolism

[Urea cycle (module M00029, complete in this genome)]
1) Ammonia => Carbamoyl phosphate. 2 ATP + Ammonia + CO2 + H2O <=> 2 ADP + Orthophosphate + Carbamoyl phosphate (R00149, EC 6.3.4.16). Catalysed by carbamoyl-phosphate synthase (ammonia): Cps1 (110539643).
2) Carbamoyl phosphate + L-Ornithine => L-Citrulline. Carbamoyl phosphate + L-Ornithine <=> Orthophosphate + L-Citrulline (R01398, EC 2.1.3.3). Catalysed by ornithine carbamoyltransferase: Otc (110541457).
3) L-Citrulline + L-Aspartate => N-(L-Arginino)succinate. ATP + L-Citrulline + L-Aspartate <=> AMP + Diphosphate + N-(L-Arginino)succinate (R01954, EC 6.3.4.5). Catalysed by argininosuccinate synthase: Ass1 (110558499).
4) N-(L-Arginino)succinate => L-Arginine + Fumarate. N-(L-Arginino)succinate <=> Fumarate + L-Arginine (R01086, EC 4.3.2.1). Catalysed by argininosuccinate lyase: Asl (110560939).
5) L-Arginine => L-Ornithine + Urea. L-Arginine + H2O <=> L-Ornithine + Urea (R00551, EC 3.5.3.1). Catalysed by arginase: Arg1 (110553649), Arg2 (110557053).

[Ornithine-ammonia cycle (module M00978, partly present)]
1) Ammonia => L-Glutamine. ATP + L-Glutamate + Ammonia <=> ADP + Orthophosphate + L-Glutamine (R00253, EC 6.3.1.2). Catalysed by glutamine synthetase: Glul (110546187).
2) L-Glutamine => Carbamoyl phosphate. 2 ATP + L-Glutamine + HCO3- + H2O <=> 2 ADP + Orthophosphate + L-Glutamate + Carbamoyl phosphate (R00575, EC 6.3.5.5). Catalysed by carbamoyl-phosphate synthase / aspartate carbamoyltransferase / dihydroorotase: Cad (110547690).
3) Carbamoyl phosphate => L-Citrulline. Reaction R01398 (Otc), as in step 2 of module M00029.
4) L-Citrulline => N-(L-Arginino)succinate. Reaction R01954 (Ass1), as in step 3 of module M00029.
5) N-(L-Arginino)succinate => L-Arginine. Reaction R01086 (Asl), as in step 4 of module M00029.
6) L-Arginine => CO2 + Ammonia. Reaction R13308. No gene is listed for this step.

[Further reactions]
* L-Glutamate => N-Acetyl-L-glutamate. Acetyl-CoA + L-Glutamate <=> CoA + N-Acetyl-L-glutamate (R00259, EC 2.3.1.1). Catalysed by N-acetylglutamate synthase: Nags (110551874).
* N-Acetylornithine => L-Ornithine. N-Acetylornithine + H2O <=> Acetate + L-Ornithine (R00669, EC 3.5.1.14). Catalysed by aminoacylase: Acy1 (110550172).
* L-Glutamate <=> Ammonia. L-Glutamate + NAD+ + H2O <=> 2-Oxoglutarate + Ammonia + NADH + H+ (R00243, EC 1.4.1.3). Catalysed by glutamate dehydrogenase (NAD(P)+): Glud1 (110548033).
* L-Glutamate <=> Ammonia. L-Glutamate + NADP+ + H2O <=> 2-Oxoglutarate + Ammonia + NADPH + H+ (R00248, EC 1.4.1.3). Catalysed by glutamate dehydrogenase (NAD(P)+): Glud1.
* L-Arginine <=> L-Citrulline. 2 L-Arginine + 4 Oxygen + 3 NADPH + 3 H+ <=> 2 Nitric oxide + 2 L-Citrulline + 3 NADP+ + 4 H2O (R00557, EC 1.14.13.39). Catalysed by nitric-oxide synthase, brain: Nos1 (110551884); nitric-oxide synthase, inducible: Nos2 (110550157); nitric-oxide synthase, endothelial: Nos3 (110562552).
* L-Glutamine => Ammonia. L-Glutamine + H2O <=> L-Glutamate + Ammonia (R00256, EC 3.5.1.2, 6.3.5.5). Catalysed by glutaminase: Gls2 (110548970), Gls (110552022); carbamoyl-phosphate synthase / aspartate carbamoyltransferase / dihydroorotase: Cad.
* 2-Oxoglutarate => L-Glutamate. L-Alanine + 2-Oxoglutarate <=> Pyruvate + L-Glutamate (R00258, EC 2.6.1.2). Catalysed by alanine transaminase: Gpt2 (110552985), Gpt (110562460).
* 2-Oxoglutarate => L-Glutamate. L-Aspartate + 2-Oxoglutarate <=> Oxaloacetate + L-Glutamate (R00355, EC 2.6.1.1). Catalysed by aspartate aminotransferase, cytoplasmic: Got1l1 (110550194), Got1 (110552969); aspartate aminotransferase, mitochondrial: Got2 (110551164).

[Modules complete in this genome]
* Urea cycle (M00029)
* Arginine biosynthesis, ornithine => arginine (M00844)
